S-adenosyl-L-methionine biosynthesis in Mobiluncus curtisii ATCC 43063

Class: Amino-acid biosynthesis. Proteins placed by automatic annotation (unreviewed entries).

Sub-pathway: S-adenosyl-L-methionine from L-methionine
Step 1 of 1: methionine adenosyltransferase (EC 2.5.1.6). Genes: metK (HMPREF0573_11706, D6ZHB7)
  L-methionine + ATP + H2O = S-adenosyl-L-methionine + phosphate + diphosphate [RHEA:21080]

Not placed at a step:
Other members. Genes: metK (HMPREF0573_11248, D6ZG09)
